# Lipid metabolism > lipid degradation > phospholipase activities > phospholipase D activities > phospholipase D (PLD-beta/gamma)

Organism: Oryza sativa ssp. japonica
Source: MapMan bin assignment (PLAZA 5.0)

Genes assigned to this bin (2):
- LOC4349161 (phospholipase D gamma 1)
- LOC4331421 (phospholipase D beta 1)

Identifier: 5.7.2.4.2
Parent bin: Lipid metabolism > lipid degradation > phospholipase activities > phospholipase D activities
